L-histidine degradation into L-glutamate in Oncorhynchus mykiss

Class: Amino-acid degradation. Proteins placed by automatic annotation (unreviewed entries).

Sub-pathway: N-formimidoyl-L-glutamate from L-histidine
Step 1 of 3: histidine ammonia-lyase (EC 4.3.1.3). Genes: hal (A0A8C7QH90), ENSOMYG00000024047.2 (A0A8C7RTV1)
  L-histidine = trans-urocanate + NH4(+) [RHEA:21232]
Step 2 of 3: urocanate hydratase (EC 4.2.1.49). Genes: ENSOMYG00000030256.2 (A0A8C7SMA1)
  4-imidazolone-5-propanoate = trans-urocanate + H2O [RHEA:13101]
Step 3 of 3: imidazolonepropionase (EC 3.5.2.7). Genes: amdhd1 (A0A8C7QDT6)
  4-imidazolone-5-propanoate + H2O = N-formimidoyl-L-glutamate [RHEA:23660]

Not placed at a step:
Other members. Genes: ENSOMYG00000020057.2 (A0A8C7QV33), LOC110528815 (A0A8C7S5B6), ENSOMYG00000030256.2 (A0A8C7SQS9)
